Benzoate degradation - Lachnoanaerobaculum gingivalis
KEGG pathway lgg00362
Organism: Lachnoanaerobaculum gingivalis (Prokaryotes > Bacteria > Clostridia > Lachnoanaerobaculum)
Projected from a reference pathway through KEGG orthologs, so not all of it need apply to this organism.
Class: Metabolism > Xenobiotics biodegradation and metabolism

Reactions
  (S)-3-Hydroxybutanoyl-CoA => Acetoacetyl-CoA. (S)-3-Hydroxybutanoyl-CoA + NADP+ <=> Acetoacetyl-CoA + NADPH + H+ (R01976, EC 1.1.1.157). Catalysed by 3-hydroxybutyryl-CoA dehydrogenase: QJR73_03665, QJR73_11475.
  Acetoacetyl-CoA => Acetyl-CoA. 2 Acetyl-CoA <=> CoA + Acetoacetyl-CoA (R00238, EC 2.3.1.9). Catalysed by acetyl-CoA C-acetyltransferase: QJR73_11485.
  Glutaconyl-1-CoA => Crotonoyl-CoA. Glutaconyl-1-CoA <=> Crotonoyl-CoA + CO2 (R03028, EC 1.3.8.6, 7.2.4.5). Catalysed by carboxybiotin decarboxylase: QJR73_07430; glutaconyl-CoA/methylmalonyl-CoA decarboxylase subunit gamma: QJR73_07435.
